Guanine degradation in Veronia pacifica

Class: Purine metabolism. Proteins placed by automatic annotation (unreviewed entries).

Sub-pathway: xanthine from guanine
Step 1 of 1: guanine deaminase (EC 3.5.4.3). Genes: A8L45_13950 (A0A1C3EG07)
  guanine + H2O + H(+) = xanthine + NH4(+) [RHEA:14665]
